Proteasomal Pup-dependent pathway in Mycobacterium novum

Class: Protein degradation. Proteins placed by automatic annotation (unreviewed entries).

Other members. Genes: MNVM_00780 (A0A7I7JGI7), prcB (MNVM_00740, A0A7I7JGX4), pup (MNVM_00750, A0A7I7JIC5), prcA (MNVM_00730, A0A7I7JJ53), pafA (MNVM_39310, A0A7I7JSR8)
